Calvin cycle in Hoeflea phototrophica DFL-43

Class: Carbohydrate biosynthesis. Proteins placed by automatic annotation (unreviewed entries).

Other members. Genes: HPDFL43_09937 (A9D6N0)
